Target: PNPLA8
Organism: Homo sapiens
Evidence: text mining, prediction, high-throughput screens or automatic expansion of pathway diagrams; not curated as such by hand
Identifier: Q9NP80
Protein name: Calcium-independent phospholipase A2-gamma

Text-mined or predicted regulation:
1. HIF1A (Hypoxia-inducible factor 1-alpha) regulates transcription of PNPLA8 [ARACNe-GTEx, HTRIdb, PAZAR, DoRothEA confidence D; PMID 19828020]
2. Transcription factors without a cited paper, each regulates transcription of PNPLA8: ATF1, E2F1, ELK1, ETV1, GABPA, NFYA, NFYB, NRF1, SREBF1, SRF, TBP, TFDP1, TGIF2, ZFX, ZNF207 [ReMap, DoRothEA confidence D]; CEBPA, CTCF, EGR1, ETS1, FOS, FOXA1, SOX2, STAT1, TFAP2C [PAZAR, DoRothEA confidence D]; E2F4 [ENCODE-proximal, PAZAR, ReMap, DoRothEA confidence B]; PAX5 [ENCODE-proximal]